Ubiquinone biosynthesis in Entomobacter blattae

Class: Cofactor biosynthesis. Proteins placed by automatic annotation (unreviewed entries).

Member: 4-hydroxybenzoate polyprenyltransferase (EC 2.5.1.39). Genes: ubiA (JGUZn3_07900, A0A7H1NQG3)
  all-trans-octaprenyl diphosphate + 4-hydroxybenzoate = 4-hydroxy-3-(all-trans-octaprenyl)benzoate + diphosphate [RHEA:27782]
Member: 2-methoxy-6-polyprenyl-1,4-benzoquinol methylase (EC 2.1.1.201); demethylmenaquinone methyltransferase (EC 2.1.1.163). Genes: ubiE_2 (JGUZn3_17330, A0A7H1NT41)
  a 2-methoxy-6-(all-trans-polyprenyl)benzene-1,4-diol + S-adenosyl-L-methionine = a 5-methoxy-2-methyl-3-(all-trans-polyprenyl)benzene-1,4-diol + S-adenosyl-L-homocysteine + H(+) [RHEA:28286]
  a 2-demethylmenaquinol + S-adenosyl-L-methionine = a menaquinol + S-adenosyl-L-homocysteine + H(+) [RHEA:42640]
Member: 3-demethylubiquinol 3-O-methyltransferase (EC 2.1.1.64); 2-polyprenyl-6-hydroxyphenol methylase (EC 2.1.1.222). Genes: ubiG (JGUZn3_19230, A0A7H1NTM6)
  a 3-demethylubiquinol + S-adenosyl-L-methionine = a ubiquinol + S-adenosyl-L-homocysteine + H(+) [RHEA:44380]
  a 3-(all-trans-polyprenyl)benzene-1,2-diol + S-adenosyl-L-methionine = a 2-methoxy-6-(all-trans-polyprenyl)phenol + S-adenosyl-L-homocysteine + H(+) [RHEA:31411]
Other members. Genes: ubiI (JGUZn3_22830, A0A7H1NUM4)
